Organism: Komagataeibacter saccharivorans. Proteins placed by automatic annotation (unreviewed entries).

Sub-pathway: protoheme from protoporphyrin-IX
Step 1 of 1: protoporphyrin ferrochelatase (EC 4.98.1.1); coproporphyrin ferrochelatase (EC 4.99.1.9). Genes: hemH (CD178_01028, A0A347WAD2)
  heme b + 2 H(+) = protoporphyrin IX + Fe(2+) [RHEA:22584]
  Fe-coproporphyrin III + 2 H(+) = coproporphyrin III + Fe(2+) [RHEA:49572]

Pathway: protoheme biosynthesis (porphyrin-containing compound metabolism) in Komagataeibacter saccharivorans.
